A KEGG organism pathway
Organism: Salipiger abyssi (Prokaryotes > Bacteria > Alphaproteobacteria > Salipiger)
Genes are placed on KEGG's reference pathway by orthology. The organism may not use every step.

Genes:
- Ga0080574_TMP1971: short-chain dehydrogenase of unknown substrate specificity [K04708; EC 1.1.1.102]
- Ga0080574_TMP1690: ceramide glucosyltransferase [K00720; EC 2.4.1.80]

This pathway is Cornified envelope formation - Salipiger abyssi.
KEGG pathway paby04382
Class: Organismal Systems > Development and regeneration
